A KEGG organism pathway
Organism: Rufibacter tibetensis (Prokaryotes > Bacteria > Bacteroidota > Rufibacter)
Derived from the reference map by orthology, which does not show that the pathway is active here.

## Reactions
- Benzonitrile => Benzoate. Benzonitrile + 2 H2O <=> Benzoate + Ammonia (R05591, EC 3.5.5.1). Catalysed by nitrilase: DC20_06340.
- Benzamide => Benzoate. Benzamide + H2O <=> Benzoate + Ammonia (R05590, EC 3.5.1.4). Catalysed by amidase: DC20_00525, DC20_15055.

The pathway described above: Aminobenzoate degradation - Rufibacter tibetensis
KEGG pathway rti00627
Class: Metabolism > Xenobiotics biodegradation and metabolism
